Pathway: Glycosphingolipid biosynthesis - globo and isoglobo series - Debaryomyces hansenii
KEGG pathway dha00603
Organism: Debaryomyces hansenii (Eukaryotes > Fungi > Ascomycetes > Pichiomycetes)
Derived from the reference map by orthology, which does not show that the pathway is active here.
Class: Metabolism > Glycan biosynthesis and metabolism

[Reactions]
Globotriaosylceramide => Lactosylceramide. H2O + Globotriaosylceramide <=> D-Galactose + Lactosylceramide (R05961, EC 3.2.1.22). Catalysed by alpha-galactosidase: DEHA2F26840g.
Globoside => Globotriaosylceramide. H2O + Globoside <=> N-Acetyl-D-galactosamine + Globotriaosylceramide (R05963, EC 3.2.1.52). Catalysed by hexosaminidase: DEHA2F18920g.
